# Protein modification > phosphorylation > TKL protein kinase superfamily > protein kinase (L-lectin)

Organism: Triticum aestivum
Source: MapMan bin assignment (PLAZA 5.0)

Genes assigned to this bin (213):
LOC123039170, LOC123040830, LOC123040831, LOC123043268, LOC123043565, LOC123044451, LOC123044452, LOC123044453, LOC123044493, LOC123046031, LOC123046689, LOC123046697, LOC123047554, LOC123048817, LOC123048849, LOC123049180, LOC123050023, LOC123050027, LOC123050028, LOC123050799, LOC123050800, LOC123051134, LOC123051420, LOC123051421, LOC123051708,
LOC123051783, LOC123051784, LOC123052312, LOC123052313, LOC123052357, LOC123052480, LOC123052482, LOC123057507, LOC123057512, LOC123057939, LOC123058619, LOC123060078, LOC123060337, LOC123062244, LOC123064962, LOC123067819, LOC123068860, LOC123068861, LOC123070912, LOC123070914, LOC123070992, LOC123071119, LOC123071120, LOC123074807, LOC123074808,
LOC123075295, LOC123077379, LOC123077380, LOC123079372, LOC123082308, LOC123083373, LOC123084469, LOC123084482, LOC123086538, LOC123087955, LOC123087956, LOC123089241, LOC123090096, LOC123090808, LOC123091373, LOC123096344, LOC123099528, LOC123100312, LOC123102505, LOC123103522, LOC123105167, LOC123105573, LOC123105574, LOC123105705, LOC123106190,
LOC123106197, LOC123106679, LOC123106916, LOC123108081, LOC123110671, LOC123110719, LOC123112338, LOC123113456, LOC123114036, LOC123116395, LOC123119185, LOC123119675, LOC123120850, LOC123123243, LOC123123244, LOC123123393, LOC123123527, LOC123123528, LOC123124447, LOC123124712, LOC123125004, LOC123125983, LOC123126223, LOC123128731, LOC123129119,
LOC123130718, LOC123131167, LOC123131428, LOC123131431, LOC123131834, LOC123134276, LOC123136399, LOC123136400, LOC123136985, LOC123138989, LOC123139569, LOC123140021, LOC123140022, LOC123141488, LOC123141569, LOC123141988, LOC123142230, LOC123144682, LOC123145862, LOC123148666, LOC123149401, LOC123149455, LOC123151277, LOC123151468, LOC123151533,
LOC123151679, LOC123151735, LOC123151894, LOC123153779, LOC123154958, LOC123156120, LOC123159516, LOC123160428, LOC123160965, LOC123160988, LOC123163683, LOC123167702, LOC123168906, LOC123169253, LOC123170144, LOC123171544, LOC123172367, LOC123172945, LOC123175673, LOC123175985, LOC123176067, LOC123176243, LOC123180088, LOC123180090, LOC123180224,
LOC123180931, LOC123182367, LOC123184463, LOC123184642, LOC123185161, LOC123185162, LOC123187621, LOC123187992, LOC123188002, LOC123188201, LOC123189216, LOC123189800, LOC123189801, LOC123190407, LOC123190412, TraesCS1D03G0352000, TraesCS2A03G0260000, TraesCS2A03G0262200, TraesCS2A03G0262300, TraesCS2A03G0386400, TraesCS2A03G0386600, TraesCS2B03G0358500, TraesCS2B03G0363600, TraesCS2B03G1542200, TraesCS2D03G0273000,
TraesCS2D03G0273100, TraesCS2D03G0843300, TraesCS2D03G0843400, TraesCS2D03G1305900, TraesCS2D03G1306100, TraesCS3A03G0030100, TraesCS3A03G0398400, TraesCS3B03G0274700, TraesCS3B03G0275300, TraesCS3B03G0480000, TraesCS3D03G0376300, TraesCS4A03G1109700, TraesCS4B03G0137800, TraesCS5A03G1137900, TraesCS5B03G0490800, TraesCS5B03G1104800, TraesCS5B03G1104900, TraesCS5D03G0917800, TraesCS5D03G1052000, TraesCS6A03G0313900, TraesCS6A03G0314000, TraesCS6A03G0907200, TraesCS6A03G0907300, TraesCS6D03G0269300, TraesCS6D03G0269600,
TraesCS6D03G0901600, TraesCS7A03G0328700, TraesCS7A03G1230200, TraesCS7B03G0604800, TraesCS7B03G0661700, TraesCS7B03G0862400, TraesCS7B03G1116500, TraesCS7B03G1117800, TraesCS7B03G1117900, TraesCS7D03G0377700, TraesCS7D03G0738500, TraesCS7D03G1170400, TraesCS7D03G1170500

Identifier: 18.4.1.19
Parent bin: Protein modification > phosphorylation > TKL protein kinase superfamily
